# Degradation of flavonoids - Pseudooceanicola spongiae
KEGG pathway pshq00946
Organism: Pseudooceanicola spongiae (Prokaryotes > Bacteria > Alphaproteobacteria > Pseudooceanicola)
Projected from a reference pathway through KEGG orthologs, so not all of it need apply to this organism.
Class: Metabolism > Biosynthesis of other secondary metabolites

Flavonoids are polyphenolic compounds with the C6-C3-C6 skeleton structure. Natural flavonoids, including their O-glycoside and C-glycoside forms, are synthesized as plant secondary metabolites and thus ubiquitously found in foods of plant origin. Because of the potential health benefits of dietary flavonoids, there has been much interest in characterizing the involvement of gut microbiome and identifying key metabolites and their interactions. For example, equol metabolized from soy products is known to have estrogenic activity.

Reactions
Daidzin => Daidzein. Daidzin + H2O <=> Daidzein + beta-D-Glucose (R13051, EC 3.2.1.21). Catalysed by beta-glucosidase: F3W81_14025.
Genistin => Genistein. Genistin + H2O <=> Genistein + beta-D-Glucose (R13052, EC 3.2.1.21). Catalysed by beta-glucosidase: F3W81_14025.
Isoquercitrin => Quercetin. Isoquercitrin + H2O <=> Quercetin + beta-D-Glucose (R13065, EC 3.2.1.21). Catalysed by beta-glucosidase: F3W81_14025.
Naringenin 7-O-beta-D-glucoside => Naringenin. Naringenin 7-O-beta-D-glucoside + H2O <=> Naringenin + beta-D-Glucose (R13081, EC 3.2.1.21). Catalysed by beta-glucosidase: F3W81_14025.
